Inflammatory bowel disease - Peromyscus maniculatus bairdii (prairie deer mouse)
KEGG pathway pmav05321
Organism: Peromyscus maniculatus bairdii (prairie deer mouse) (Eukaryotes > Animals > Mammals > Rodents)
The steps and any description are KEGG's general ones. This genome's genes are matched to them by orthology.
Only part of this genome's gene assignments is listed here.
Class: Human Diseases > Immune disease

## Interactions and regulation (reference wiring, genes placed by orthology)
  Key: -> activation, -| inhibition, => induced expression, =| repressed expression, --- binding, -+- dissociation, ..> indirect effect, -/- lost interaction, ... state change.
  Tlr2 -> Nfkb1/Rela
  Nfkb1/Rela => Tnf
  Stat1 => Tbx21
  Tbx21 -| Il5 (expression)
  Tbx21 => Il12rb2
  Il12rb2 -> Stat4
  Il12rb2 => Il18rap (indirect effect)
  Stat4 => Il2
  Il18rap -> Jun; Nfkb1/Rela (indirect effect)
  Jun => Ifng
  Nfkb1/Rela => Ifng
  Nfkb1/Rela => Il12a/Il12b
  Il12a/Il12b -> Il12rb2
  Tgfb1/Tgfb2/Tgfb3 -> Smad2/Smad3 (indirect effect)
  Il6 -> Stat3 (indirect effect)
  Stat3 => Il21
  Il21 -> Il21r
  Il21r -> Stat3
  Stat3 -> Il23r (indirect effect)
  Il23r -> Stat3
  Stat3 => Rorc; Rora
  Rora => Il17a/Il17f; Il22
  Rorc => Il17a/Il17f; Il22
  Foxp3 -| Rorc
  Il23a -> Il23r
  Il4r -> Stat6
  Stat6 => Il10
  Il2rg -> Stat6
  Tgfb1/Tgfb2/Tgfb3 -> Foxp3 (indirect effect)

## Genes
  Nfkb1 (102922508): nuclear factor NF-kappa-B p105 subunit [K02580]
  Tnf (102917922): tumor necrosis factor superfamily, member 2 [K03156]
  Nfatc1 (102927381): nuclear factor of activated T-cells, cytoplasmic 1 [K04446]
  Jun (102928375): transcription factor AP-1 [K04448]
  Smad2 (102915945): mothers against decapentaplegic homolog 2 [K04500]
  Il1b (102908066): interleukin 1 beta [K04519]
  Ifng (102918129): interferon gamma [K04687]
  Stat3 (102928075): signal transducer and activator of transcription 3 [K04692]
  Rela (102921752): transcription factor p65 [K04735]
  Il12rb2 (102923738): interleukin 12 receptor beta-2 [K05064]
  Il23r (102926547): interleukin 23 receptor [K05065]
  Il2rg (102910571): (RefSeq) cytokine receptor common subunit gamma [K05070]
  Il4r (102909086): interleukin 4 receptor [K05071]
  Il21r (102909398): (RefSeq) interleukin-21 receptor [K05075]
  Il18rap (102921954): interleukin 18 receptor accessory protein [K05174]
  Il6 (102913228): interleukin 6 [K05405]
  Il12a (102921500): interleukin 12A [K05406]
  Il12b (102908508): interleukin 12B [K05425]
  Il23a (102913111): interleukin 23 subunit alpha [K05426]
  Il5 (102916485): interleukin 5 [K05428]
  Il2 (102917691): interleukin 2 [K05429]
  Il21 (102917377): interleukin 21 [K05434]
  Il13 (102919562): interleukin 13 [K05435]
  Il10 (102919059): interleukin 10 [K05443]
  Il22 (102918432): interleukin 22 [K05445]
  Il17a (102928549): interleukin 17A [K05489]
  Il17f (102902746): interleukin 17F [K05494]
  Rora (102918674): RAR-related orphan receptor alpha [K08532]
  Rorc (102916474): RAR-related orphan receptor gamma [K08534]
  Maf (102926329): transcription factor Maf [K09035]
  Tlr2 (102920333): (RefSeq) toll-like receptor 2 isoform X2 [K10159]
  Foxp3 (102914922): forkhead box P3 [K10163]
  Nod2 (102913866): nucleotide-binding oligomerization domain-containing protein 2 [K10165]
  Tbx21 (102921193): T-box protein 21 [K10166]
  Stat1 (102914093): signal transducer and activator of transcription 1 [K11220]
  Stat4 (102914811): signal transducer and activator of transcription 4 [K11222]
  Stat6 (102924594): signal transducer and activator of transcription 6 [K11225]
  Tgfb1 (102929158): transforming growth factor beta-1 [K13375]
  Tgfb2 (102927269): transforming growth factor beta-2 [K13376]
  Tgfb3 (102916871): transforming growth factor beta-3 [K13377]
  Smad3 (102909965): mothers against decapentaplegic homolog 3 [K23605]
